A KEGG organism pathway
Organism: Pseudomonas beijingensis (Prokaryotes > Bacteria > other Gammaproteobacteria > Pseudomonas)
Genes are placed on KEGG's reference pathway by orthology. The organism may not use every step.
Only part of this genome's gene assignments is listed here.

## Reactions
  3-Oxo-OPC8-CoA => OPC6-CoA. OPC6-CoA + Acetyl-CoA <=> CoA + 3-Oxo-OPC8-CoA (R07891, EC 2.3.1.16). Catalysed by acetyl-CoA acyltransferase: fadA (PSH84_13965).
  3-Oxo-OPC6-CoA => OPC4-CoA. OPC4-CoA + Acetyl-CoA <=> CoA + 3-Oxo-OPC6-CoA (R07895, EC 2.3.1.16). Catalysed by acetyl-CoA acyltransferase: fadA.
  3-Oxo-OPC4-CoA => (+)-7-Isojasmonic acid CoA. (+)-7-Isojasmonic acid CoA + Acetyl-CoA <=> CoA + 3-Oxo-OPC4-CoA (R07899, EC 2.3.1.16). Catalysed by acetyl-CoA acyltransferase: fadA.

Name of this pathway: alpha-Linolenic acid metabolism - Pseudomonas beijingensis
KEGG pathway pbej00592
Class: Metabolism > Lipid metabolism
